# Folate biosynthesis - Candidatus Nitrospira inopinata
KEGG pathway nio00790
Organism: Candidatus Nitrospira inopinata (Prokaryotes > Bacteria > Nitrospirota > Nitrospira)
Derived from the reference map by orthology, which does not show that the pathway is active here.
Class: Metabolism > Metabolism of cofactors and vitamins

PreQ1 biosynthesis, GTP => 7-Aminomethyl-7-deazaguanine (module M00988, complete in this genome):
(1) GTP => Formamidopyrimidine nucleoside triphosphate. GTP + H2O <=> Formamidopyrimidine nucleoside triphosphate (R00428, EC 3.5.4.16). Catalysed by GTP cyclohydrolase IA: folE (NITINOP_0974).
(2) Formamidopyrimidine nucleoside triphosphate => 2,5-Diaminopyrimidine nucleoside triphosphate. Formamidopyrimidine nucleoside triphosphate + H2O <=> 2,5-Diaminopyrimidine nucleoside triphosphate + Formate (R05046, EC 3.5.4.16). Catalysed by GTP cyclohydrolase IA: folE.
(3) 2,5-Diaminopyrimidine nucleoside triphosphate <=> 2,5-Diamino-6-(5'-triphosphoryl-3',4'-trihydroxy-2'-oxopentyl)-amino-4-oxopyrimidine (R05048, EC 3.5.4.16). Catalysed by GTP cyclohydrolase IA: folE.
(4) 2,5-Diamino-6-(5'-triphosphoryl-3',4'-trihydroxy-2'-oxopentyl)-amino-4-oxopyrimidine => 7,8-Dihydroneopterin 3'-triphosphate. 7,8-Dihydroneopterin 3'-triphosphate + H2O <=> 2,5-Diamino-6-(5'-triphosphoryl-3',4'-trihydroxy-2'-oxopentyl)-amino-4-oxopyrimidine (R04639, EC 3.5.4.16). Catalysed by GTP cyclohydrolase IA: folE.
(5) 7,8-Dihydroneopterin 3'-triphosphate => 6-Carboxy-5,6,7,8-tetrahydropterin. 7,8-Dihydroneopterin 3'-triphosphate + H2O <=> 6-Carboxy-5,6,7,8-tetrahydropterin + Acetaldehyde + Triphosphate (R09959, EC 4.1.2.50). Catalysed by 6-pyruvoyltetrahydropterin/6-carboxytetrahydropterin synthase: NITINOP_0531, pts (NITINOP_0975).
(6) 6-Carboxy-5,6,7,8-tetrahydropterin => 7-Carboxy-7-carbaguanine. 6-Carboxy-5,6,7,8-tetrahydropterin <=> 7-Carboxy-7-carbaguanine + Ammonia (R10002, EC 4.3.99.3). Catalysed by 7-carboxy-7-deazaguanine synthase: queE (NITINOP_1098).
(7) 7-Carboxy-7-carbaguanine => 7-Cyano-7-carbaguanine. 2 ATP + Ammonia + 7-Carboxy-7-carbaguanine <=> 2 AMP + 2 Diphosphate + 7-Cyano-7-carbaguanine (R09978, EC 6.3.4.20). Catalysed by 7-cyano-7-deazaguanine synthase: queC (NITINOP_3214).
(8) 7-Cyano-7-carbaguanine => 7-Aminomethyl-7-carbaguanine. 7-Aminomethyl-7-carbaguanine + 2 NADP+ <=> 7-Cyano-7-carbaguanine + 2 NADPH + 2 H+ (R07605, EC 1.7.1.13). Catalysed by 7-cyano-7-deazaguanine reductase: queF (NITINOP_0245).

Molybdenum cofactor biosynthesis, GTP => molybdenum cofactor (module M00880, complete in this genome):
(1) GTP => (8S)-3',8-Cyclo-7,8-dihydroguanosine 5'-triphosphate. GTP + S-Adenosyl-L-methionine + Reduced acceptor <=> (8S)-3',8-Cyclo-7,8-dihydroguanosine 5'-triphosphate + 5'-Deoxyadenosine + L-Methionine + Acceptor (R09394, EC 4.1.99.22). Catalysed by GTP 3',8-cyclase: moaA (NITINOP_2822).
(2) (8S)-3',8-Cyclo-7,8-dihydroguanosine 5'-triphosphate => Precursor Z. (8S)-3',8-Cyclo-7,8-dihydroguanosine 5'-triphosphate + H2O <=> Precursor Z + Diphosphate (R11372, EC 4.6.1.17). Catalysed by cyclic pyranopterin monophosphate synthase: moaC (NITINOP_2824).
(3) Precursor Z => Molybdopterin. Precursor Z + 2 Thiocarboxy-[sulfur-carrier protein] <=> Molybdopterin + 2 Sulfur-carrier protein (R09395, EC 2.8.1.12). Catalysed by MoaE-MoaD fusion protein: NITINOP_2823.
(4) Molybdopterin => Adenylated molybdopterin. ATP + Molybdopterin <=> Diphosphate + Adenylated molybdopterin (R09726, EC 2.7.7.75). Catalysed by molybdopterin adenylyltransferase: moaB (NITINOP_2903).
(5) Adenylated molybdopterin => Molybdoenzyme molybdenum cofactor. Adenylated molybdopterin + Molybdate <=> Molybdoenzyme molybdenum cofactor + AMP + H2O (R09735, EC 2.10.1.1). Catalysed by molybdopterin molybdotransferase: moeA (NITINOP_1965), NITINOP_3182.

Tetrahydrofolate biosynthesis, GTP => THF (module M00126, partly present):
(1) GTP => Formamidopyrimidine nucleoside triphosphate. Reaction R00428 (folE), as in step 1 of module M00988.
(2) Formamidopyrimidine nucleoside triphosphate => 2,5-Diaminopyrimidine nucleoside triphosphate. Reaction R05046 (folE), as in step 2 of module M00988.
(3) 2,5-Diaminopyrimidine nucleoside triphosphate => 2,5-Diamino-6-(5'-triphosphoryl-3',4'-trihydroxy-2'-oxopentyl)-amino-4-oxopyrimidine. Reaction R05048 (folE), as in step 3 of module M00988.
(4) 2,5-Diamino-6-(5'-triphosphoryl-3',4'-trihydroxy-2'-oxopentyl)-amino-4-oxopyrimidine => 7,8-Dihydroneopterin 3'-triphosphate. Reaction R04639 (folE), as in step 4 of module M00988.
(5) 7,8-Dihydroneopterin 3'-triphosphate => Dihydroneopterin phosphate. Reaction R04638. No gene is listed for this step.
(6) Dihydroneopterin phosphate => 7,8-Dihydroneopterin. Reaction R04621. No gene is listed for this step.
- Alternative to steps 5-6: 7,8-Dihydroneopterin 3'-triphosphate => 7,8-Dihydroneopterin. 7,8-Dihydroneopterin 3'-triphosphate + 3 H2O <=> 7,8-Dihydroneopterin + 3 Orthophosphate (R04620, EC 3.1.3.1). Catalysed by alkaline phosphatase D: NITINOP_1902.
(7) 7,8-Dihydroneopterin => 6-(Hydroxymethyl)-7,8-dihydropterin. Reaction R03504. No gene is listed for this step.
(8) 6-(Hydroxymethyl)-7,8-dihydropterin => 6-Hydroxymethyl-7,8-dihydropterin diphosphate. ATP + 6-(Hydroxymethyl)-7,8-dihydropterin <=> AMP + 6-Hydroxymethyl-7,8-dihydropterin diphosphate (R03503, EC 2.7.6.3). Catalysed by 2-amino-4-hydroxy-6-hydroxymethyldihydropteridine diphosphokinase: folK (NITINOP_1232).
(9) From the product of step 7: 6-(Hydroxymethyl)-7,8-dihydropterin => Dihydropteroate. 6-(Hydroxymethyl)-7,8-dihydropterin + 4-Aminobenzoate <=> Dihydropteroate + H2O (R03066, EC 2.5.1.15). Catalysed by dihydropteroate synthase: folP (NITINOP_2487).
(10) From the product of step 8: 6-Hydroxymethyl-7,8-dihydropterin diphosphate => Dihydropteroate. 6-Hydroxymethyl-7,8-dihydropterin diphosphate + 4-Aminobenzoate <=> Diphosphate + Dihydropteroate (R03067, EC 2.5.1.15). Catalysed by dihydropteroate synthase: folP.
(11) Dihydropteroate => Dihydrofolate. ATP + Dihydropteroate + L-Glutamate <=> ADP + Orthophosphate + Dihydrofolate (R02237, EC 6.3.2.12, 6.3.2.17). Catalysed by dihydrofolate synthase / folylpolyglutamate synthase: folC (NITINOP_2819).
(12) Dihydrofolate <=> Tetrahydrofolate. Reaction R00936 or R00939. No gene is listed for this step.

Further reactions:
- GTP => 2,5-Diamino-6-(5-phospho-D-ribosylamino)pyrimidin-4(3H)-one. GTP + 4 H2O <=> Formate + 2,5-Diamino-6-(5-phospho-D-ribosylamino)pyrimidin-4(3H)-one + 2 Orthophosphate (R00425, EC 3.5.4.25). Catalysed by 3,4-dihydroxy 2-butanone 4-phosphate synthase / GTP cyclohydrolase II: ribBA (NITINOP_1793).
- 7,8-Dihydroneopterin 3'-triphosphate => 6-Pyruvoyltetrahydropterin. 7,8-Dihydroneopterin 3'-triphosphate <=> 6-Pyruvoyltetrahydropterin + Triphosphate (R04286, EC 4.2.3.12). Catalysed by 6-pyruvoyltetrahydropterin/6-carboxytetrahydropterin synthase: NITINOP_0531, pts.
- Tetrahydrofolate <=> THF-L-glutamate. ATP + Tetrahydrofolate + L-Glutamate <=> ADP + Orthophosphate + THF-L-glutamate (R00942, EC 6.3.2.17). Catalysed by dihydrofolate synthase / folylpolyglutamate synthase: folC.
- 4a-Hydroxytetrahydrobiopterin => Dihydrobiopterin. 4a-Hydroxytetrahydrobiopterin <=> Dihydrobiopterin + H2O (R04734, EC 4.2.1.96). Catalysed by 4a-hydroxytetrahydrobiopterin dehydratase: NITINOP_1440.
- Molybdoenzyme molybdenum cofactor => Guanylyl molybdenum cofactor. Molybdoenzyme molybdenum cofactor + GTP <=> Guanylyl molybdenum cofactor + Diphosphate (R11581, EC 2.7.7.77). Catalysed by molybdenum cofactor guanylyltransferase: mobA (NITINOP_3334).
- Chorismate => 4-Amino-4-deoxychorismate. Chorismate + L-Glutamine <=> 4-Amino-4-deoxychorismate + L-Glutamate (R01716, EC 2.6.1.85). Catalysed by para-aminobenzoate synthetase component I: trpE (NITINOP_1386).
- THF-polyglutamate <=> THF-polyglutamate. ATP + THF-polyglutamate(n) + L-Glutamate <=> ADP + Orthophosphate + THF-polyglutamate(n+1) (R04241, EC 6.3.2.17). Catalysed by dihydrofolate synthase / folylpolyglutamate synthase: folC.

Modules complete in this genome:
- Molybdenum cofactor biosynthesis, GTP => molybdenum cofactor (M00880)
- PreQ1 biosynthesis, GTP => 7-Aminomethyl-7-deazaguanine (M00988)
